Organism: Parambassis ranga. Proteins placed by automatic annotation (unreviewed entries).

Member: phosphatidylinositol-4,5-bisphosphate 3-kinase (EC 2.7.1.153); non-specific serine/threonine protein kinase (EC 2.7.11.1); phosphatidylinositol 3-kinase (EC 2.7.1.137); phosphatidylinositol-4-phosphate 3-kinase (EC 2.7.1.154). Genes: pik3cg (A0A6P7JHA6)
  a 1,2-diacyl-sn-glycero-3-phospho-(1D-myo-inositol-4,5-bisphosphate) + ATP = a 1,2-diacyl-sn-glycero-3-phospho-(1D-myo-inositol-3,4,5-trisphosphate) + ADP + H(+) [RHEA:21292]
  L-seryl-[protein] + ATP = O-phospho-L-seryl-[protein] + ADP + H(+) [RHEA:17989]
  a 1,2-diacyl-sn-glycero-3-phospho-(1D-myo-inositol) + ATP = a 1,2-diacyl-sn-glycero-3-phospho-(1D-myo-inositol-3-phosphate) + ADP + H(+) [RHEA:12709]
  a 1,2-diacyl-sn-glycero-3-phospho-(1D-myo-inositol 4-phosphate) + ATP = a 1,2-diacyl-sn-glycero-3-phospho-(1D-myo-inositol-3,4-bisphosphate) + ADP + H(+) [RHEA:18373]
Member: phosphatidylinositol-4,5-bisphosphate 3-kinase (EC 2.7.1.153); non-specific serine/threonine protein kinase (EC 2.7.11.1); phosphatidylinositol 3-kinase (EC 2.7.1.137). Genes: LOC114449508 (A0A6P7K1H6)
  a 1,2-diacyl-sn-glycero-3-phospho-(1D-myo-inositol-4,5-bisphosphate) + ATP = a 1,2-diacyl-sn-glycero-3-phospho-(1D-myo-inositol-3,4,5-trisphosphate) + ADP + H(+) [RHEA:21292]
  L-seryl-[protein] + ATP = O-phospho-L-seryl-[protein] + ADP + H(+) [RHEA:17989]
  a 1,2-diacyl-sn-glycero-3-phospho-(1D-myo-inositol) + ATP = a 1,2-diacyl-sn-glycero-3-phospho-(1D-myo-inositol-3-phosphate) + ADP + H(+) [RHEA:12709]
  1-octadecanoyl-2-(5Z,8Z,11Z,14Z)-eicosatetraenoyl-sn-glycero-3-phospho-1D-myo-inositol 4,5-bisphosphate + ATP = 1-octadecanoyl-2-(5Z,8Z,11Z,14Z-eicosatetraenoyl)-sn-glycero-3-phospho-(1D-myo-inositol 3,4,5-triphosphate) + ADP + H(+) [RHEA:43396]
  1,2-dioctanoyl-sn-glycero-3-phospho-(1D-myo-inositol-4,5-bisphosphate) + ATP = 1,2-dioctanoyl-sn-glycero-3-phospho-(1D-myo-inositol-3,4,5-trisphosphate) + ADP + H(+) [RHEA:55632]
Member: phosphatidylinositol-4,5-bisphosphate 3-kinase (EC 2.7.1.153); non-specific serine/threonine protein kinase (EC 2.7.11.1); phosphatidylinositol 3-kinase (EC 2.7.1.137). Genes: LOC114431271 (A0A6P7HGG4), LOC114434233 (A0A6P7HZM2)
  a 1,2-diacyl-sn-glycero-3-phospho-(1D-myo-inositol-4,5-bisphosphate) + ATP = a 1,2-diacyl-sn-glycero-3-phospho-(1D-myo-inositol-3,4,5-trisphosphate) + ADP + H(+) [RHEA:21292]
  L-seryl-[protein] + ATP = O-phospho-L-seryl-[protein] + ADP + H(+) [RHEA:17989]
  1-octadecanoyl-2-(5Z,8Z,11Z,14Z)-eicosatetraenoyl-sn-glycero-3-phospho-1D-myo-inositol 4,5-bisphosphate + ATP = 1-octadecanoyl-2-(5Z,8Z,11Z,14Z-eicosatetraenoyl)-sn-glycero-3-phospho-(1D-myo-inositol 3,4,5-triphosphate) + ADP + H(+) [RHEA:43396]
  a 1,2-diacyl-sn-glycero-3-phospho-(1D-myo-inositol) + ATP = a 1,2-diacyl-sn-glycero-3-phospho-(1D-myo-inositol-3-phosphate) + ADP + H(+) [RHEA:12709]
  1,2-dioctanoyl-sn-glycero-3-phospho-(1D-myo-inositol-4,5-bisphosphate) + ATP = 1,2-dioctanoyl-sn-glycero-3-phospho-(1D-myo-inositol-3,4,5-trisphosphate) + ADP + H(+) [RHEA:55632]
Member: phosphatidylinositol-4,5-bisphosphate 3-kinase (EC 2.7.1.153). Genes: pik3cd (A0A6P7IL02), pik3cb (A0A6P7JDG3)
  a 1,2-diacyl-sn-glycero-3-phospho-(1D-myo-inositol-4,5-bisphosphate) + ATP = a 1,2-diacyl-sn-glycero-3-phospho-(1D-myo-inositol-3,4,5-trisphosphate) + ADP + H(+) [RHEA:21292]
  1-octadecanoyl-2-(5Z,8Z,11Z,14Z)-eicosatetraenoyl-sn-glycero-3-phospho-1D-myo-inositol 4,5-bisphosphate + ATP = 1-octadecanoyl-2-(5Z,8Z,11Z,14Z-eicosatetraenoyl)-sn-glycero-3-phospho-(1D-myo-inositol 3,4,5-triphosphate) + ADP + H(+) [RHEA:43396]

Pathway: phosphatidylinositol phosphate biosynthesis (phospholipid metabolism) in Parambassis ranga.
